A KEGG organism pathway
Organism: Pseudoblastomonas flavescens (Prokaryotes > Bacteria > Alphaproteobacteria > Pseudoblastomonas)
Genes are placed on KEGG's reference pathway by orthology. The organism may not use every step.

## Reaction sequence 1
1. L-Aspartate => 4-Phospho-L-aspartate. ATP + L-Aspartate <=> ADP + 4-Phospho-L-aspartate (R00480, EC 2.7.2.4). Catalysed by aspartate kinase: QQW98_06265.
2. 4-Phospho-L-aspartate => L-Aspartate 4-semialdehyde. L-Aspartate 4-semialdehyde + Orthophosphate + NADP+ <=> 4-Phospho-L-aspartate + NADPH + H+ (R02291, EC 1.2.1.11). Catalysed by aspartate-semialdehyde dehydrogenase: QQW98_10530.
3. L-Aspartate 4-semialdehyde => (2S,4S)-4-Hydroxy-2,3,4,5-tetrahydrodipicolinate. L-Aspartate 4-semialdehyde + Pyruvate <=> (2S,4S)-4-Hydroxy-2,3,4,5-tetrahydrodipicolinate + H2O (R10147, EC 4.3.3.7). Catalysed by 4-hydroxy-tetrahydrodipicolinate synthase: dapA (QQW98_10215).
4. (2S,4S)-4-Hydroxy-2,3,4,5-tetrahydrodipicolinate => 2,3,4,5-Tetrahydrodipicolinate. 2,3,4,5-Tetrahydrodipicolinate + NAD+ + H2O <=> (2S,4S)-4-Hydroxy-2,3,4,5-tetrahydrodipicolinate + NADH + H+ (R04198, EC 1.17.1.8). Catalysed by 4-hydroxy-tetrahydrodipicolinate reductase: dapB (QQW98_07130). Alternatively: 2,3,4,5-Tetrahydrodipicolinate + NADP+ + H2O <=> (2S,4S)-4-Hydroxy-2,3,4,5-tetrahydrodipicolinate + NADPH + H+ (R04199, EC 1.17.1.8). Catalysed by 4-hydroxy-tetrahydrodipicolinate reductase: dapB.
5. 2,3,4,5-Tetrahydrodipicolinate => N-Succinyl-2-L-amino-6-oxoheptanedioate. Succinyl-CoA + 2,3,4,5-Tetrahydrodipicolinate + H2O <=> CoA + N-Succinyl-2-L-amino-6-oxoheptanedioate (R04365, EC 2.3.1.117). Catalysed by 2,3,4,5-tetrahydropyridine-2,6-dicarboxylate N-succinyltransferase: dapD (QQW98_08750).
6. N-Succinyl-2-L-amino-6-oxoheptanedioate <=> N-Succinyl-LL-2,6-diaminoheptanedioate. N-Succinyl-LL-2,6-diaminoheptanedioate + 2-Oxoglutarate <=> N-Succinyl-2-L-amino-6-oxoheptanedioate + L-Glutamate (R04475, EC 2.6.1.17). Catalysed by acetylornithine/N-succinyldiaminopimelate aminotransferase: QQW98_04350.
7. N-Succinyl-LL-2,6-diaminoheptanedioate => LL-2,6-Diaminoheptanedioate. N-Succinyl-LL-2,6-diaminoheptanedioate + H2O <=> Succinate + LL-2,6-Diaminoheptanedioate (R02734, EC 3.5.1.18). Catalysed by succinyl-diaminopimelate desuccinylase: dapE (QQW98_07110).
8. LL-2,6-Diaminoheptanedioate <=> meso-2,6-Diaminoheptanedioate (R02735, EC 5.1.1.7). Catalysed by diaminopimelate epimerase: dapF (QQW98_13360).
9. meso-2,6-Diaminoheptanedioate => L-Lysine. meso-2,6-Diaminoheptanedioate <=> L-Lysine + CO2 (R00451, EC 4.1.1.20). Catalysed by diaminopimelate decarboxylase: lysA (QQW98_09580), QQW98_12760.

## Further reactions
- meso-2,6-Diaminoheptanedioate => UDP-N-acetylmuramoyl-L-alanyl-gamma-D-glutamyl-meso-2,6-diaminopimelate. ATP + UDP-N-acetylmuramoyl-L-alanyl-D-glutamate + meso-2,6-Diaminoheptanedioate <=> ADP + Orthophosphate + UDP-N-acetylmuramoyl-L-alanyl-gamma-D-glutamyl-meso-2,6-diaminopimelate (R02788, EC 6.3.2.13). Catalysed by UDP-N-acetylmuramoyl-L-alanyl-D-glutamate--2,6-diaminopimelate ligase: QQW98_02215.
- UDP-N-acetylmuramoyl-L-alanyl-gamma-D-glutamyl-meso-2,6-diaminopimelate => UDP-N-acetylmuramoyl-L-alanyl-D-glutamyl-6-carboxy-L-lysyl-D-alanyl-D-alanine. ATP + UDP-N-acetylmuramoyl-L-alanyl-gamma-D-glutamyl-meso-2,6-diaminopimelate + D-Alanyl-D-alanine <=> ADP + Orthophosphate + UDP-N-acetylmuramoyl-L-alanyl-D-glutamyl-6-carboxy-L-lysyl-D-alanyl-D-alanine (R04617, EC 6.3.2.10). Catalysed by UDP-N-acetylmuramoyl-tripeptide--D-alanyl-D-alanine ligase: murF (QQW98_02210).
- L-Homoserine <=> L-Aspartate 4-semialdehyde. L-Homoserine + NAD+ <=> L-Aspartate 4-semialdehyde + NADH + H+ (R01773, EC 1.1.1.3). Catalysed by homoserine dehydrogenase: QQW98_04450.
- L-Homoserine <=> L-Aspartate 4-semialdehyde. L-Homoserine + NADP+ <=> L-Aspartate 4-semialdehyde + NADPH + H+ (R01775, EC 1.1.1.3). Catalysed by homoserine dehydrogenase: QQW98_04450.

Name of this pathway: Lysine biosynthesis - Pseudoblastomonas flavescens
KEGG pathway aflv00300
Class: Metabolism > Amino acid metabolism

## Modules complete in this genome
- Lysine biosynthesis, succinyl-DAP pathway, aspartate => lysine (M00016)
